Gut microbiome atlas model msp_0834: Aminobenzoate degradation
Organism: unclassified Dialister (metagenomic species pangenome msp_0834)
4 reactions.
The model file names no subsystems; reactions are grouped by the subsystem or pathway that their identifiers have in BiGG, VMH, KEGG or MetaCyc, so a group may be only a fragment of its pathway.

1. anthranilyl-CoA,NADH:oxygen oxidoreductase (de-aromatizing) (rxn02808), EC 1.14.13.40
   2 NADH + O2 + 2 H+ + Anthranilyl-CoA -> H2O + 2 NAD + 2-Amino-5-oxo-cyclohex-1-enecarboxy-CoA  (cytosol)

2. anthranilyl-CoA,NADH:oxygen oxidoreductase (de-aromatizing) (rxn02809), EC 1.14.13.40
   2 NADPH + O2 + 2 H+ + Anthranilyl-CoA -> H2O + 2 NADP + 2-Amino-5-oxo-cyclohex-1-enecarboxy-CoA  (cytosol)

3. NADPH:p-benzoquinone oxidoreductase (rxn03558), EC 1.6.5.6, 1.6.5.2
   NADPH + H+ + Chinone -> NADP + Quinol  (cytosol)

4. Nitrile aminohydrolase (rxn03870), EC 3.5.5.1
   2 H2O + Cyanobenzene <-> NH3 + Benzoate  (cytosol)